Pentose phosphate pathway - Weissella diestrammenae
KEGG pathway wdi00030
Organism: Weissella diestrammenae (Prokaryotes > Bacteria > Bacilli > Weissella)
Projected from a reference pathway through KEGG orthologs, so not all of it need apply to this organism.
Class: Metabolism > Carbohydrate metabolism

## Pentose phosphate pathway, oxidative phase, glucose-6P => ribulose-5P (module M00006, complete in this genome)
(1) beta-D-Glucose 6-phosphate => D-Glucono-1,5-lactone 6-phosphate. beta-D-Glucose 6-phosphate + NADP+ <=> D-Glucono-1,5-lactone 6-phosphate + NADPH + H+ (R02736, EC 1.1.1.363, 1.1.1.49). Catalysed by glucose-6-phosphate 1-dehydrogenase: H9L19_02605. Alternatively: beta-D-Glucose 6-phosphate + NAD+ <=> D-Glucono-1,5-lactone 6-phosphate + NADH + H+ (R10907, EC 1.1.1.363). Catalysed by glucose-6-phosphate 1-dehydrogenase: H9L19_02605.
(2) D-Glucono-1,5-lactone 6-phosphate => 6-Phospho-D-gluconate. D-Glucono-1,5-lactone 6-phosphate + H2O <=> 6-Phospho-D-gluconate (R02035, EC 3.1.1.31). Catalysed by 6-phosphogluconolactonase: H9L19_01535.
(3) 6-Phospho-D-gluconate => D-Ribulose 5-phosphate. 6-Phospho-D-gluconate + NADP+ <=> D-Ribulose 5-phosphate + CO2 + NADPH + H+ (R01528, EC 1.1.1.44). Catalysed by 6-phosphogluconate dehydrogenase: gndA (H9L19_03015), gnd (H9L19_04120). Alternatively: 6-Phospho-D-gluconate + NAD+ <=> D-Ribulose 5-phosphate + CO2 + NADH + H+ (R10221, EC 1.1.1.343). Catalysed by 6-phosphogluconate dehydrogenase: gndA, gnd.

## Pentose phosphate pathway (Pentose phosphate cycle) (module M00004, partly present)
(1) beta-D-Glucose 6-phosphate => D-Glucono-1,5-lactone 6-phosphate. Reaction R02736 (H9L19_02605), as in step 1 of module M00006. Alternatively: Reaction R10907 (H9L19_02605), as in step 1 of module M00006.
(2) D-Glucono-1,5-lactone 6-phosphate => 6-Phospho-D-gluconate. Reaction R02035 (H9L19_01535), as in step 2 of module M00006.
(3) 6-Phospho-D-gluconate => D-Ribulose 5-phosphate. Reaction R01528 (gndA, gnd), as in step 3 of module M00006. Alternatively: Reaction R10221 (gndA, gnd), as in step 3 of module M00006.
(4) D-Ribulose 5-phosphate <=> D-Xylulose 5-phosphate (R01529, EC 5.1.3.1). Catalysed by ribulose-phosphate 3-epimerase: H9L19_07410.
(5) From the product of step 3: D-Ribulose 5-phosphate <=> D-Ribose 5-phosphate. D-Ribose 5-phosphate <=> D-Ribulose 5-phosphate (R01056, EC 5.3.1.6). Catalysed by ribose 5-phosphate isomerase A: rpiA (H9L19_04030).
(6) D-Ribose 5-phosphate + D-Xylulose 5-phosphate <=> Sedoheptulose 7-phosphate + D-Glyceraldehyde 3-phosphate. Reaction R01641. No gene is listed for this step.
(7) Sedoheptulose 7-phosphate + D-Glyceraldehyde 3-phosphate <=> D-Erythrose 4-phosphate + D-Fructose 6-phosphate. Reaction R08575. No gene is listed for this step.
(8) D-Erythrose 4-phosphate + D-Xylulose 5-phosphate <=> D-Fructose 6-phosphate + D-Glyceraldehyde 3-phosphate. Reaction R01067. No gene is listed for this step.
(9) D-Fructose 6-phosphate <=> alpha-D-Glucose 6-phosphate. alpha-D-Glucose 6-phosphate <=> D-Fructose 6-phosphate (R13199, EC 5.3.1.9). Catalysed by glucose-6-phosphate isomerase: H9L19_01935.
(10) alpha-D-Glucose 6-phosphate <=> beta-D-Glucose 6-phosphate (R02739, EC 5.3.1.9). Catalysed by glucose-6-phosphate isomerase: H9L19_01935.

## Further reactions
  D-Fructose 1,6-bisphosphate <=> D-Glyceraldehyde 3-phosphate. D-Fructose 1,6-bisphosphate <=> Glycerone phosphate + D-Glyceraldehyde 3-phosphate (R01068, EC 4.1.2.13). Catalysed by fructose-bisphosphate aldolase, class II: fba (H9L19_00185).
  D-Ribose 5-phosphate <=> 5-Phospho-alpha-D-ribose 1-diphosphate. ATP + D-Ribose 5-phosphate <=> AMP + 5-Phospho-alpha-D-ribose 1-diphosphate (R01049, EC 2.7.6.1). Catalysed by ribose-phosphate pyrophosphokinase: H9L19_01590, H9L19_02580.
  D-Xylulose 5-phosphate => D-Glyceraldehyde 3-phosphate. D-Xylulose 5-phosphate + Orthophosphate <=> Acetyl phosphate + D-Glyceraldehyde 3-phosphate + H2O (R01621, EC 4.1.2.9). Catalysed by xylulose-5-phosphate/fructose-6-phosphate phosphoketolase: H9L19_03300.
  alpha-D-Glucose 6-phosphate <=> beta-D-Fructose 6-phosphate (R02740, EC 5.3.1.9). Catalysed by glucose-6-phosphate isomerase: H9L19_01935.
  D-Gluconic acid => 6-Phospho-D-gluconate. ATP + D-Gluconic acid <=> ADP + 6-Phospho-D-gluconate (R01737, EC 2.7.1.12). Catalysed by gluconokinase: gntK (H9L19_00865).
  D-Ribose <=> D-Ribose 5-phosphate. ATP + D-Ribose <=> ADP + D-Ribose 5-phosphate (R01051, EC 2.7.1.15). Catalysed by ribokinase: rbsK (H9L19_04025), rbsK (H9L19_07700).
  alpha-D-Ribose 1-phosphate <=> D-Ribose 5-phosphate (R01057, EC 5.4.2.2). Catalysed by phosphoglucomutase: H9L19_07500.
  beta-D-Glucose <=> D-Glucono-1,5-lactone. beta-D-Glucose + NAD+ <=> D-Glucono-1,5-lactone + NADH + H+ (R01520, EC 1.1.1.47). Catalysed by glucose 1-dehydrogenase: H9L19_08085.
  beta-D-Glucose <=> D-Glucono-1,5-lactone. beta-D-Glucose + NADP+ <=> D-Glucono-1,5-lactone + NADPH + H+ (R01521, EC 1.1.1.47). Catalysed by glucose 1-dehydrogenase: H9L19_08085.
  Deoxyribose <=> 2-Deoxy-D-ribose 5-phosphate. 2-Deoxy-D-ribose 5-phosphate + ADP <=> Deoxyribose + ATP (R02750, EC 2.7.1.15). Catalysed by ribokinase: rbsK.

## Modules complete in this genome
  PRPP biosynthesis, ribose-5P => PRPP (M00005)
  Pentose phosphate pathway, oxidative phase, glucose-6P => ribulose-5P (M00006)
